EMBL GEMs Ferriphaselus amnicola OYT1: Tyrosine, Tryptophan, and Phenylalanine Metabolism
Organism: Ferriphaselus amnicola OYT1
19 reactions and 20 genes.
The model file names no subsystems; reactions are grouped by the subsystem or pathway that their identifiers have in BiGG, VMH, KEGG or MetaCyc, so a group may be only a fragment of its pathway.

1. 3-deoxy-D-arabino-heptulosonate 7-phosphate synthetase, EC 2.5.1.54
   D-Erythrose 4-phosphate + H2O + Phosphoenolpyruvate → 2-Dehydro-3-deoxy-D-arabino-heptonate 7-phosphate + Phosphate  (cytosol)
   Genes: WP_062627052.1

2. 3-dehydroquinate synthase, EC 4.2.3.4
   2-Dehydro-3-deoxy-D-arabino-heptonate 7-phosphate → 3-Dehydroquinate + Phosphate  (cytosol)
   Genes: WP_062626569.1

3. 3-dehydroquinate dehydratase, irreversible, EC 4.2.1.10
   3-Dehydroquinate → 3-Dehydroshikimate + H2O  (cytosol)
   Genes: WP_062627222.1

4. Shikimate dehydrogenase, EC 1.1.1.282
   3-Dehydroshikimate + H+ + NADPH ⇌ NADP+ + Shikimate  (cytosol)
   Genes: WP_062627457.1

5. Shikimate kinase, EC 2.7.1.71
   ATP + Shikimate → ADP + H+ + Shikimate 5-phosphate  (cytosol)
   Genes: WP_088178215.1

6. 3-phosphoshikimate 1-carboxyvinyltransferase, EC 2.5.1.19
   Phosphoenolpyruvate + Shikimate 5-phosphate ⇌ 5-O-(1-Carboxyvinyl)-3-phosphoshikimate + Phosphate  (cytosol)
   Genes: WP_062627051.1 or WP_062627513.1

7. Chorismate synthase, EC 4.2.3.5
   5-O-(1-Carboxyvinyl)-3-phosphoshikimate → Chorismate + Phosphate  (cytosol)
   Genes: WP_062626726.1

8. Anthranilate synthase, EC 4.1.3.27
   Chorismate + L-Glutamine → Anthranilate + L-Glutamate + H+ + Pyruvate  (cytosol)
   Genes: WP_062625766.1 and WP_062626631.1

9. Anthranilate phosphoribosyltransferase, EC 2.4.2.18
   Anthranilate + 5-Phospho-alpha-D-ribose 1-diphosphate → Diphosphate + N-(5-Phospho-D-ribosyl)anthranilate  (cytosol)
   Genes: WP_062625765.1

10. Phosphoribosylanthranilate isomerase (irreversible), EC 5.3.1.24
   N-(5-Phospho-D-ribosyl)anthranilate → 1-(2-Carboxyphenylamino)-1-deoxy-D-ribulose 5-phosphate  (cytosol)
   Genes: WP_062627022.1

11. Indole-3-glycerol-phosphate synthase, EC 4.1.1.48
   1-(2-Carboxyphenylamino)-1-deoxy-D-ribulose 5-phosphate + H+ → C'-(3-Indolyl)-glycerol 3-phosphate + CO2 + H2O  (cytosol)
   Genes: WP_062626621.1

12. Tryptophan synthase (indoleglycerol phosphate), EC 4.2.1.20
   C'-(3-Indolyl)-glycerol 3-phosphate + L-Serine → Glyceraldehyde 3-phosphate + H2O + L-Tryptophan  (cytosol)
   Genes: WP_062626819.1 and WP_062626820.1

13. Tryptophan synthase (indoleglycerol phosphate), EC 4.2.1.20
   C'-(3-Indolyl)-glycerol 3-phosphate → Glyceraldehyde 3-phosphate + Indole  (cytosol)
   Genes: WP_062626820.1

14. Tryptophan synthase (indole), EC 4.2.1.20
   Indole + L-Serine → H2O + L-Tryptophan  (cytosol)
   Genes: WP_062626819.1

15. Phenylalanine transaminase, EC 2.6.1.9
   2-Oxoglutarate + L-Phenylalanine ⇌ L-Glutamate + Phenylpyruvate  (cytosol)
   Genes: WP_062627053.1 or WP_062627159.1 or WP_062627446.1 or WP_062627702.1

16. Tyrosine transaminase, EC 2.6.1.1, 2.6.1.5, 2.6.1.57
   2-Oxoglutarate + L-Tyrosine ⇌ 3-(4-Hydroxyphenyl)pyruvate + L-Glutamate  (cytosol)
   Genes: WP_062627053.1 or WP_062627159.1 or WP_062627702.1

17. Chorismate mutase, EC 5.4.99.5
   Chorismate → Prephenate  (cytosol)
   Genes: WP_062627052.1 or WP_062627054.1

18. Prephenate dehydrogenase, EC 1.3.1.12
   NAD+ + Prephenate → 3-(4-Hydroxyphenyl)pyruvate + CO2 + NADH  (cytosol)
   Genes: WP_062627051.1

19. Prephenate dehydratase, EC 4.2.1.91
   H+ + Prephenate → CO2 + H2O + Phenylpyruvate  (cytosol)
   Genes: WP_062627054.1